Organism: Cucumis sativus
Source: MapMan bin assignment (MapMan store resource 536)

Condensing enzyme activities (18):
csav3_2g028690, csav3_6g022090, csav3_3g016480, csav3_4g036210, csav3_6g037400, csav3_3g043140, csav3_3g012730, csav3_6g042500, csav3_6g037390, csav3_5g006620, csav3_3g016500, csav3_2g028410, csav3_3g016490, csav3_1g031130, csav3_5g034300, csav3_1g033910, csav3_3g007660, csav3_5g006600

3-ketoacyl-CoA reductase (2):
csav3_2g025130, csav3_5g030680

3-hydroxyacyl-CoA dehydratase (1):
csav3_3g006860

Acyl-CoA dehydratase (1):
csav3_6g022170

Enoyl-CoA reductase (1):
csav3_5g026640

MapMan bin: Lipid metabolism > fatty acid metabolism > endoplasmic reticulum-localized fatty acid elongase (FAE) system > fatty acid elongation complex
Identifier: 5.1.6.1
Parent bin: Lipid metabolism > fatty acid metabolism > endoplasmic reticulum-localized fatty acid elongase (FAE) system
Child terms with annotated genes: Lipid metabolism > fatty acid metabolism > endoplasmic reticulum-localized fatty acid elongase (FAE) system > fatty acid elongation complex > condensing enzyme activities (18); Lipid metabolism > fatty acid metabolism > endoplasmic reticulum-localized fatty acid elongase (FAE) system > fatty acid elongation complex > 3-ketoacyl-CoA reductase (KCR) (2); Lipid metabolism > fatty acid metabolism > endoplasmic reticulum-localized fatty acid elongase (FAE) system > fatty acid elongation complex > 3-hydroxyacyl-CoA dehydratase (HCD) (1); Lipid metabolism > fatty acid metabolism > endoplasmic reticulum-localized fatty acid elongase (FAE) system > fatty acid elongation complex > acyl-CoA dehydratase (PTPLA) (1); Lipid metabolism > fatty acid metabolism > endoplasmic reticulum-localized fatty acid elongase (FAE) system > fatty acid elongation complex > enoyl-CoA reductase (ECR) (1)
